Organism: Gordonia soli NBRC 108243. Proteins placed by automatic annotation (unreviewed entries).

Sub-pathway: protein N(6)-(lipoyl)lysine from octanoyl-[acyl-carrier-protein]
Step 1 of 2: lipoyl(octanoyl) transferase (EC 2.3.1.181). Genes: lipB (GS4_25_00680, M0QPX6)
  octanoyl-[ACP] + L-lysyl-[protein] = N(6)-octanoyl-L-lysyl-[protein] + holo-[ACP] + H(+) [RHEA:17665]
Step 2 of 2: lipoyl synthase (EC 2.8.1.8). Genes: lipA (GS4_25_00670, M0QMI5)
  [[Fe-S] cluster scaffold protein carrying a second [4Fe-4S](2+) cluster] + N(6)-octanoyl-L-lysyl-[protein] + 2 oxidized [2Fe-2S]-[ferredoxin] + 2 S-adenosyl-L-methionine + 4 H(+) = [[Fe-S] cluster scaffold protein] + N(6)-[(R)-dihydrolipoyl]-L-lysyl-[protein] + 4 Fe(3+) + 2 hydrogen sulfide + 2 5'-deoxyadenosine + 2 L-methionine + 2 reduced [2Fe-2S]-[ferredoxin] [RHEA:16585]

Pathway: protein lipoylation via endogenous pathway (protein modification) in Gordonia soli NBRC 108243.
